Pathway: Thiamine metabolism - Campylobacter jejuni subsp. jejuni NCTC 11168 = ATCC 700819
KEGG pathway cje00730
Organism: Campylobacter jejuni subsp. jejuni NCTC 11168 = ATCC 700819 (Prokaryotes > Bacteria > Campylobacterota > Campylobacter)
Derived from the reference map by orthology, which does not show that the pathway is active here.
Class: Metabolism > Metabolism of cofactors and vitamins

[Thiamine biosynthesis, prokaryotes, AIR (+ DXP/tyrosine) => TMP/TPP (module M00127, partly present)]
Step 1: Sulfur-carrier protein => Adenylyl-[sulfur-carrier protein]. Sulfur-carrier protein + ATP <=> Adenylyl-[sulfur-carrier protein] + Diphosphate (R07459, EC 2.7.7.73). Catalysed by sulfur carrier protein ThiS adenylyltransferase: moeB (Cj1046c).
Step 2: Adenylyl-[sulfur-carrier protein] => Thiocarboxy-[sulfur-carrier protein]. Reaction R07461. No gene is listed for this step.
Step 3: New starting compound: L-Tyrosine => Iminoglycine. L-Tyrosine + S-Adenosyl-L-methionine + Reduced acceptor <=> Iminoglycine + 4-Cresol + 5'-Deoxyadenosine + L-Methionine + Acceptor (R10246, EC 4.1.99.19). Catalysed by 2-iminoacetate synthase: thiH (Cj1044c).
Step 4: 1-Deoxy-D-xylulose 5-phosphate + Iminoglycine + Thiocarboxy-[sulfur-carrier protein] => 2-[(2R,5Z)-2-Carboxy-4-methylthiazol-5(2H)-ylidene]ethyl phosphate. 1-Deoxy-D-xylulose 5-phosphate + Iminoglycine + Thiocarboxy-[sulfur-carrier protein] <=> 2-[(2R,5Z)-2-Carboxy-4-methylthiazol-5(2H)-ylidene]ethyl phosphate + Sulfur-carrier protein + 2 H2O (R10247, EC 2.8.1.10). Catalysed by thiazole synthase: thiG (Cj1045c).
Step 5: 2-[(2R,5Z)-2-Carboxy-4-methylthiazol-5(2H)-ylidene]ethyl phosphate => 2-(2-Carboxy-4-methylthiazol-5-yl)ethyl phosphate. Reaction R09977. No gene is listed for this step.
Step 6: New starting compound: Aminoimidazole ribotide => 4-Amino-2-methyl-5-(phosphooxymethyl)pyrimidine. Aminoimidazole ribotide + S-Adenosyl-L-methionine <=> 4-Amino-2-methyl-5-(phosphooxymethyl)pyrimidine + 5'-Deoxyadenosine + L-Methionine + Formate + CO (R03472, EC 4.1.99.17). Catalysed by phosphomethylpyrimidine synthase: thiC (Cj0453).
Step 7: 4-Amino-2-methyl-5-(phosphooxymethyl)pyrimidine => 4-Amino-5-hydroxymethyl-2-methylpyrimidine diphosphate. ATP + 4-Amino-2-methyl-5-(phosphooxymethyl)pyrimidine <=> ADP + 4-Amino-5-hydroxymethyl-2-methylpyrimidine diphosphate (R04509, EC 2.7.4.7). Catalysed by hydroxymethylpyrimidine/phosphomethylpyrimidine kinase: thiD (Cj1082c).
Step 8: 4-Amino-5-hydroxymethyl-2-methylpyrimidine diphosphate + 2-(2-Carboxy-4-methylthiazol-5-yl)ethyl phosphate => Thiamin monophosphate. 4-Amino-5-hydroxymethyl-2-methylpyrimidine diphosphate + 2-(2-Carboxy-4-methylthiazol-5-yl)ethyl phosphate <=> Thiamin monophosphate + Diphosphate + CO2 (R10712, EC 2.5.1.3). Catalysed by thiamine-phosphate pyrophosphorylase: Cj1043c, thiE (Cj1081c).
Step 9: Thiamin monophosphate => Thiamin diphosphate. ATP + Thiamin monophosphate <=> ADP + Thiamin diphosphate (R00617, EC 2.7.4.16). Catalysed by thiamine-monophosphate kinase: thiL (Cj1458c).

[Thiamine salvage pathway, HMP/HET => TMP (module M00899, partly present)]
Step 1: 5-(2-Hydroxyethyl)-4-methylthiazole => 4-Methyl-5-(2-phosphooxyethyl)thiazole. Reaction R04448. No gene is listed for this step.
Step 2: New starting compound: 4-Amino-5-hydroxymethyl-2-methylpyrimidine => 4-Amino-2-methyl-5-(phosphooxymethyl)pyrimidine. ATP + 4-Amino-5-hydroxymethyl-2-methylpyrimidine <=> ADP + 4-Amino-2-methyl-5-(phosphooxymethyl)pyrimidine (R03471, EC 2.7.1.49). Catalysed by hydroxymethylpyrimidine/phosphomethylpyrimidine kinase: thiD.
Step 3: 4-Amino-2-methyl-5-(phosphooxymethyl)pyrimidine => 4-Amino-5-hydroxymethyl-2-methylpyrimidine diphosphate. Reaction R04509 (thiD), as in step 7 of module M00127.
Step 4: 4-Amino-5-hydroxymethyl-2-methylpyrimidine diphosphate + 4-Methyl-5-(2-phosphooxyethyl)thiazole => Thiamin monophosphate. 4-Amino-5-hydroxymethyl-2-methylpyrimidine diphosphate + 4-Methyl-5-(2-phosphooxyethyl)thiazole <=> Diphosphate + Thiamin monophosphate (R03223, EC 2.5.1.3). Catalysed by thiamine-phosphate pyrophosphorylase: Cj1043c, thiE.

[Further reactions]
Thiamin diphosphate => Thiamin triphosphate. Thiamin diphosphate + ADP <=> Thiamin triphosphate + AMP (R11319, EC 2.7.4.3). Catalysed by adenylate kinase: adk (Cj0639c).
Thiamine => 4-Amino-5-hydroxymethyl-2-methylpyrimidine + 5-(2-Hydroxyethyl)-4-methylthiazole. Thiamine + H2O <=> 4-Amino-5-hydroxymethyl-2-methylpyrimidine + 5-(2-Hydroxyethyl)-4-methylthiazole + H+ (R02133, EC 3.5.99.2). Catalysed by thiaminase (transcriptional activator TenA): Cj0440c.
4-Amino-5-aminomethyl-2-methylpyrimidine => 4-Amino-5-hydroxymethyl-2-methylpyrimidine. 4-Amino-5-aminomethyl-2-methylpyrimidine + H2O <=> 4-Amino-5-hydroxymethyl-2-methylpyrimidine + Ammonia (R09993, EC 3.5.99.2). Catalysed by thiaminase (transcriptional activator TenA): Cj0440c.
D-Glyceraldehyde 3-phosphate + Pyruvate => 1-Deoxy-D-xylulose 5-phosphate. Pyruvate + D-Glyceraldehyde 3-phosphate <=> 1-Deoxy-D-xylulose 5-phosphate + CO2 (R05636, EC 2.2.1.7). Catalysed by 1-deoxy-D-xylulose-5-phosphate synthase: dxs (Cj0321).
[Enzyme]-cysteine + L-Cysteine => [Enzyme]-S-sulfanylcysteine. [Enzyme]-cysteine + L-Cysteine <=> [Enzyme]-S-sulfanylcysteine + L-Alanine (R07460, EC 2.8.1.7). Catalysed by cysteine desulfurase: iscS (Cj0240c).
